Other glycan degradation - Arcticibacterium luteifluviistationis
KEGG pathway als00511
Organism: Arcticibacterium luteifluviistationis (Prokaryotes > Bacteria > Bacteroidota > Arcticibacterium)
Genes are placed on KEGG's reference pathway by orthology. The organism may not use every step.
Class: Metabolism > Glycan biosynthesis and metabolism

## Genes
* DJ013_03255: exo-alpha-sialidase [K01186; EC 3.2.1.18]
* DJ013_09070: beta-galactosidase [K01190; EC 3.2.1.23]
* DJ013_00550: beta-galactosidase [K01192; EC 3.2.1.25]
* DJ013_00570: hypothetical protein [K01192; EC 3.2.1.25]
* DJ013_05505: alpha-L-fucosidase [K01206; EC 3.2.1.51]
* DJ013_09435: alpha-L-fucosidase [K01206; EC 3.2.1.51]
* DJ013_18940: alpha-L-fucosidase [K01206; EC 3.2.1.51]
* DJ013_17760: glycosylasparaginase [K01444; EC 3.5.1.26]
* DJ013_11715: glycoside hydrolase family 20 [K12373; EC 3.2.1.52]
* DJ013_12530: beta-N-acetylhexosaminidase [K12373; EC 3.2.1.52]
* DJ013_14180: beta-N-acetylhexosaminidase [K12373; EC 3.2.1.52]
* DJ013_04710: alpha-L-fucosidase [K15923; EC 3.2.1.51]
* DJ013_15565: hypothetical protein [K15923; EC 3.2.1.51]
